ICOS: predicted functional interactions
Reactome functional interaction network. Organism: Homo sapiens.

ICOS has a predicted functional interaction (classifier score) with CCL4 (0.89), CCL5 (0.92), CCR4 (0.91), CCR5 (0.93), CD2 (0.93), CD3E (0.96), CD40LG (0.93), CD48 (0.94), CD5 (0.94), CD8A (0.89), CD96 (0.91), CST7 (0.92), CTLA4 (0.96), CXCR3 (0.90), CXCR6 (0.95), FASLG (0.91), FCRL3 (0.90), GZMA (0.91), ICAM3 (0.89), IL18RAP (0.88), IL2RG (0.90), ITGAL (0.92), LCP2 (0.95), LTA (0.89), LY9 (0.91), SLAMF1 (0.94), SLAMF6 (0.90), SPN (0.92), TBK1 (0.91), TRBC1 (0.93), TRBV7-9 (0.90), TRGC2 (0.88), ZAP70 (0.94).